Histidine biosynthesis in Temperatibacter marinus NBRC 110045

Genome GCF_031598375.1 (Alphaproteobacteria); 9 of 11 orthologous groups present.

- PrsA, Phosphoribosylpyrophosphate synthetase (COG0462; EC 2.7.6.1): QGN29_RS08845 (WP_310797494.1, 313 aa)
  D-ribose 5-phosphate + ATP = 5-phospho-alpha-D-ribose 1-diphosphate + AMP + H(+)
- HisG, ATP phosphoribosyltransferase (COG0040; EC 2.4.2.17): QGN29_RS06580 (WP_310799903.1, 231 aa)
  1-(5-phospho-beta-D-ribosyl)-ATP + diphosphate = 5-phospho-alpha-D-ribose 1-diphosphate + ATP
- HisI2, Phosphoribosyl-ATP pyrophosphohydrolase (COG0140; EC 3.6.1.31): QGN29_RS04875 (WP_310799561.1, 112 aa)
  1-(5-phospho-beta-D-ribosyl)-ATP + H2O = 1-(5-phospho-beta-D-ribosyl)-5'-AMP + diphosphate + H(+)
- HisI1, Phosphoribosyl-AMP cyclohydrolase (COG0139; EC 3.5.4.19): QGN29_RS14160 (WP_310798529.1, 135 aa)
  1-(5-phospho-beta-D-ribosyl)-5'-AMP + H2O = 1-(5-phospho-beta-D-ribosyl)-5-[(5-phospho-beta-D-ribosylamino)methylideneamino]imidazole-4-carboxamide
- HisA, Phosphoribosylformimino-5-aminoimidazole carboxamide ribonucleotide (ProFAR) isomerase (COG0106; EC 5.3.1.16): QGN29_RS04885 (WP_310799563.1, 247 aa)
  1-(5-phospho-beta-D-ribosyl)-5-[(5-phospho-beta-D-ribosylamino)methylideneamino]imidazole-4-carboxamide = 5-[(5-phospho-1-deoxy-D-ribulos-1-ylimino)methylamino]-1-(5-phospho-beta-D-ribosyl)imidazole-4-carboxamide
- HisF, Imidazole glycerol-phosphate, synthase subunit (COG0107; EC 4.3.2.10): QGN29_RS04880 (WP_310799562.1, 253 aa)
  5-[(5-phospho-1-deoxy-D-ribulos-1-ylimino)methylamino]-1-(5-phospho-beta-D-ribosyl)imidazole-4-carboxamide + L-glutamine = D-erythro-1-(imidazol-4-yl)glycerol 3-phosphate + 5-amino-1-(5-phospho-beta-D-ribosyl)imidazole-4-carboxamide + L-glutamate + H(+)
- HisH, Imidazole glycerol-phosphate synthase, glutamine amidotransferase subunit (COG0118; EC 4.3.2.10): QGN29_RS04890 (WP_310799564.1, 217 aa)
  5-[(5-phospho-1-deoxy-D-ribulos-1-ylimino)methylamino]-1-(5-phospho-beta-D-ribosyl)imidazole-4-carboxamide + L-glutamine = D-erythro-1-(imidazol-4-yl)glycerol 3-phosphate + 5-amino-1-(5-phospho-beta-D-ribosyl)imidazole-4-carboxamide + L-glutamate + H(+)
- HisB2, Imidazole glycerol-phosphate dehydratase (COG0131; EC 4.2.1.19): QGN29_RS04895 (WP_310799565.1, 199 aa)
  D-erythro-1-(imidazol-4-yl)glycerol 3-phosphate = 3-(imidazol-4-yl)-2-oxopropyl phosphate + H2O
- HisD, Histidinol dehydrogenase (COG0141; EC 1.1.1.23): QGN29_RS01460 (WP_310798879.1, 429 aa), QGN29_RS06585 (WP_310799904.1, 434 aa)
  L-histidinol + 2 NAD(+) + H2O = L-histidine + 2 NADH + 3 H(+)
Not found in this genome: HisB1/GmhB (COG0241), HIS2 (COG1387)
